Selenocysteinyl-tRNA(Sec) biosynthesis in Paenibacillus thalictri

Class: Aminoacyl-tRNA biosynthesis. Proteins placed by automatic annotation (unreviewed entries).

Sub-pathway: L-seryl-tRNA(Sec) from L-serine and tRNA(Sec)
Step 1 of 1: serine--tRNA ligase (EC 6.1.1.11). Genes: serS (EYB31_39475, A0A4Q9DC35)
  tRNA(Sec) + L-serine + ATP = L-seryl-tRNA(Sec) + AMP + diphosphate + H(+) [RHEA:42580]
  tRNA(Ser) + L-serine + ATP = L-seryl-tRNA(Ser) + AMP + diphosphate + H(+) [RHEA:12292]

Sub-pathway: selenocysteinyl-tRNA(Sec) from L-seryl-tRNA(Sec) (bacterial route)
Step 1 of 1: L-seryl-tRNA(Sec) selenium transferase (EC 2.9.1.1). Genes: selA (EYB31_20290, A0A4Q9DMD3)
  L-seryl-tRNA(Sec) + selenophosphate + H(+) = L-selenocysteinyl-tRNA(Sec) + phosphate [RHEA:22728]
